Phosphatidylcholine biosynthesis in Vanessa tameamea

Class: Phospholipid metabolism. Proteins placed by automatic annotation (unreviewed entries).

Other members. Genes: LOC113392454 (A0A8B8HIL2)
